UDP-N-acetyl-alpha-D-glucosamine biosynthesis in Erythrobacter aureus

Class: Nucleotide-sugar biosynthesis. Proteins placed by automatic annotation (unreviewed entries).

Sub-pathway: UDP-N-acetyl-alpha-D-glucosamine from N-acetyl-alpha-D-glucosamine 1-phosphate
Step 1 of 1: UDP-N-acetylglucosamine diphosphorylase (EC 2.7.7.23); glucosamine-1-phosphate N-acetyltransferase (EC 2.3.1.157). Genes: glmU (DVR09_12630, A0A345YGK1)
  N-acetyl-alpha-D-glucosamine 1-phosphate + UTP + H(+) = UDP-N-acetyl-alpha-D-glucosamine + diphosphate [RHEA:13509]
  alpha-D-glucosamine 1-phosphate + acetyl-CoA = N-acetyl-alpha-D-glucosamine 1-phosphate + CoA + H(+) [RHEA:13725]
